One subsystem of EMBL GEMs Clostridium cellulolyticum H10 H10 ATCC 35319, a genome-scale metabolic model of Clostridium cellulolyticum H10 H10 ATCC 35319: 9 reactions and 5 genes.
The model file names no subsystems; reactions are grouped by the subsystem or pathway that their identifiers have in BiGG, VMH, KEGG or MetaCyc, so a group may be only a fragment of its pathway.

- N2-Acetyl-L-ornithine + H2O -> Acetate + L Ornithine in the cytosol. Acetylornithine deacetylase (EC 3.5.1.14, 3.5.1.16), no gene assigned.
- Carbamoyl phosphate + L Ornithine <-> L-Citrulline + H+ + Phosphate in the cytosol. Ornithine carbamoyltransferase (EC 2.1.3.3), encoded by WP_015926276.1.
- (R)-2,3-Dihydroxy-3-methylpentanoate -> H2O + R 2 Oxo 3 methylpentanoate in the cytosol. Dihydroxy acid dehydratase  2 3 dihydroxy 3 methylpentanoate, encoded by WP_015924769.1.
- H2O + L-Isoleucine + NAD+ <-> H+ + NADH + Ammonium + R 2 Oxo 3 methylpentanoate in the cytosol. Isoleucine dehydrogenase (EC 1.4.1.20, 1.4.1.9), no gene assigned.
- L-Glutamine + 5-[(5-phospho-1-deoxyribulos-1-ylamino)methylideneamino]-1-(5-phosphoribosyl)imidazole-4-carboxamide -> 5-Amino-1-(5-Phospho-D-ribosyl)imidazole-4-carboxamide + D-erythro-1-(Imidazol-4-yl)glycerol 3-phosphate + L-Glutamate + 2 H+ in the cytosol. Imidazole glycerol 3 phosphate synthase (EC 2.4.2.-, 4.1.3.-, 4.3.2.), encoded by WP_012634836.1.
- L-Glutamate + 3-(Imidazol-4-yl)-2-oxopropyl phosphate -> 2-Oxoglutarate + H+ + L-Histidinol phosphate in the cytosol. Histidinol phosphate transaminase (EC 2.6.1.9), encoded by WP_012634831.1.
- H+ + H2O + 1-(5-Phosphoribosyl)-AMP -> 1-(5-Phosphoribosyl)-5-[(5-phosphoribosylamino)methylideneamino]imidazole-4-carboxamide in the cytosol. Phosphoribosyl AMP cyclohydrolase (EC 3.5.4.19), encoded by WP_012634837.1.
- H2O + S-Ribosyl-L-homocysteine -> L-Homocysteine + D-Ribose in the cytosol. 5 deoxyribos 5 ylhomocysteinase (EC 4.4.1.21), no gene assigned.
- O-Succinyl-L-homoserine + Methanethiol -> H+ + L-Methionine + Succinate in the cytosol. O succinylhomoserine lyase  methanethiol (EC 4.2.99.9), no gene assigned.

Genes: WP_015924769.1, WP_012634831.1, WP_012634836.1, WP_015926276.1, WP_012634837.1

Subsystem: Amino acids and related molecules